S-adenosyl-L-methionine biosynthesis in Micromonospora echinospora

Class: Amino-acid biosynthesis. Proteins placed by automatic annotation (unreviewed entries).

Sub-pathway: S-adenosyl-L-methionine from L-methionine
Step 1 of 1: methionine adenosyltransferase (EC 2.5.1.6). Genes: metK (GA0070618_6410, A0A1C5A6E6), metK (GA0070618_6432, A0A1C5A6X1)
  L-methionine + ATP + H2O = S-adenosyl-L-methionine + phosphate + diphosphate [RHEA:21080]
